L-methionine biosynthesis via salvage pathway in Candidatus Cryosericum septentrionale

Class: Amino-acid biosynthesis. Proteins placed by automatic annotation (unreviewed entries).

Sub-pathway: L-methionine from S-methyl-5-thio-alpha-D-ribose 1-phosphate
Step 1 of 6: S-methyl-5-thioribose-1-phosphate isomerase (EC 5.3.1.23). Genes: mtnA (SMC1_05195, A0A398E2E0)
  5-(methylsulfanyl)-alpha-D-ribose 1-phosphate = 5-(methylsulfanyl)-D-ribulose 1-phosphate [RHEA:19989]
